D-Amino acid metabolism - Lysobacter soli
KEGG pathway lsol00470
Organism: Lysobacter soli (Prokaryotes > Bacteria > other Gammaproteobacteria > Lysobacter)
The steps and any description are KEGG's general ones. This genome's genes are matched to them by orthology.
Class: Metabolism > Metabolism of other amino acids

Reactions:
- L-Arginine <=> D-Arginine (R00567, EC 5.1.1.10). Catalysed by amino-acid racemase: GOY17_00215.
- L-Alanine <=> D-Alanine (R00401, EC 5.1.1.1). Catalysed by alanine racemase: alr (GOY17_08005).
- D-Alanine => D-Alanyl-D-alanine. ATP + 2 D-Alanine <=> ADP + Orthophosphate + D-Alanyl-D-alanine (R01150, EC 6.3.2.4). Catalysed by D-alanine-D-alanine ligase: GOY17_03900.
- L-Glutamine <=> D-Glutamine (R00579, EC 5.1.1.10). Catalysed by amino-acid racemase: GOY17_00215.
- D-Glutamate => N-Acetyl-D-glutamate. D-Glutamate + Acetyl-CoA <=> N-Acetyl-D-glutamate + CoA (R13096, EC 2.3.1.-). Catalysed by D-glutamate N-acetyltransferase: GOY17_13745.
- N-Acetyl-D-glutamate <=> N-Acetyl-L-glutamate (R13097, EC 5.1.1.25). Catalysed by L-Ala-D/L-Glu epimerase / N-acetyl-D-glutamate racemase: GOY17_12355, GOY17_13765.
- L-Serine <=> D-Serine (R00589, EC 5.1.1.10). Catalysed by amino-acid racemase: GOY17_00215.
- L-Ornithine <=> D-Ornithine (R00672, EC 5.1.1.10). Catalysed by amino-acid racemase: GOY17_00215.
- D-Phenylalanine => Phenylpyruvate. D-Phenylalanine + H2O + Quinone <=> Phenylpyruvate + Ammonia + Hydroquinone (R01374, EC 1.4.5.1). Catalysed by D-amino-acid dehydrogenase: GOY17_05560.
- L-Cysteine <=> D-Cysteine (R00903, EC 5.1.1.10). Catalysed by amino-acid racemase: GOY17_00215.
- LL-2,6-Diaminoheptanedioate <=> meso-2,6-Diaminoheptanedioate (R02735, EC 5.1.1.7). Catalysed by diaminopimelate epimerase: GOY17_02125.
- meso-2,6-Diaminoheptanedioate => L-Lysine. meso-2,6-Diaminoheptanedioate <=> L-Lysine + CO2 (R00451, EC 4.1.1.20). Catalysed by diaminopimelate decarboxylase: lysA (GOY17_12335); bifunctional diaminopimelate decarboxylase / aspartate kinase: GOY17_14350.
- L-Lysine <=> D-Lysine (R00460, EC 5.1.1.10). Catalysed by amino-acid racemase: GOY17_00215.
